Pantothenate/CoA biosynthesis in Effusibacillus dendaii skT53

Genome GCF_015097055.1 (Bacilli); 7 of 13 orthologous groups present.

- PanB, Ketopantoate hydroxymethyltransferase (COG0413; EC 2.1.2.11): skT53_RS02055 (WP_200759549.1, 286 aa)
  (6R)-5,10-methylene-5,6,7,8-tetrahydrofolate + 3-methyl-2-oxobutanoate + H2O = 2-dehydropantoate + (6S)-5,6,7,8-tetrahydrofolate
- PanE, Ketopantoate reductase (COG1893; EC 1.1.1.169): skT53_RS05360 (WP_200760127.1, 315 aa), skT53_RS10745 (WP_200756776.1, 306 aa)
  (R)-pantoate + NADP(+) = 2-dehydropantoate + NADPH + H(+)
- PanD, Aspartate 1-decarboxylase (COG0853; EC 4.1.1.11): skT53_RS02065 (WP_200759550.1, 127 aa), skT53_RS08855 (WP_200760703.1, 125 aa)
  L-aspartate + H(+) = beta-alanine + CO2
- PanC, Pantothenate synthetase (pantoate--beta-alanine ligase, AMP-forming) (COG0414; EC 6.3.2.1): skT53_RS02060 (WP_226375311.1, 286 aa)
  (R)-pantoate + beta-alanine + ATP = (R)-pantothenate + AMP + diphosphate + H(+)
- CoaBC, Phosphopantothenoylcysteine synthetase (COG0452; EC 4.1.1.36;EC 6.3.2.5): skT53_RS00525 (WP_200759283.1, 399 aa)
  N-[(R)-4-phosphopantothenoyl]-L-cysteine + H(+) = (R)-4'-phosphopantetheine + CO2; (R)-4'-phosphopantothenate + L-cysteine + CTP = N-[(R)-4-phosphopantothenoyl]-L-cysteine + CMP + diphosphate + H(+)
- CoaD, Phosphopantetheine adenylyltransferase (COG0669; EC 2.7.7.3): skT53_RS00610 (WP_200759295.1, 159 aa)
  (R)-4'-phosphopantetheine + ATP + H(+) = 3'-dephospho-CoA + diphosphate
- CoaE, Dephospho-CoA kinase (COG0237; EC 2.7.1.24): skT53_RS15450 (WP_200761018.1, 201 aa)
  3'-dephospho-CoA + ATP = ADP + CoA + H(+)
Not found in this genome: GadA (COG0076), aPPS (COG1701), CoaA (COG1072), PanK (COG5146), PoK (COG1829), CAB4 (COG1019)
